phospholipid desaturation

Organism: Musa balbisiana
Source: MbalbisianaCyc enzyme list, placed on PMN pathways by enzyme name (computationally predicted pathway/genome database)

Identifier: PWY-762
Synonyms: fatty acid desaturation; polyunsaturated phospholipid biosynthesis
Pathway class: Phospholipid Biosynthesis
Evidence in the reference record: experimental
References: PMID 10677432

Summary (from the reference record of this pathway):
Fatty acids constitute a major component of plant membranes in the form of glycerolipids, mainly phosphoglycerolipids and glycosylglycerolipids. The majority of them have C16 or C18 carbon chains and are attached to the sn-1 and sn-2 positions of the glycerol backbone. In Arabidopsis, the major fatty acids are C16:0, C16:1, C16:2, C16:3, C18:1, C18:2, and C18:3. Unsaturated fatty acids are significant to membrane functions such as photosynthesis and cold tolerance. C16:3 and C18:3 together make up more than 90% of the fatty acid content of monogalactosyldiacylglycerol (MGDG), a major glycosylglycerolipid of leaf chloroplast membranes. C18:1 is desaturated from C18:0 in the form of stearoyl-ACP (oleate biosynthesis I (plants)) and is subsequently incorporated into glycerolipids. The rest of the unsaturated fatty acids, C16:1, C16:2, C16:3, C18:2 and C18:3, on the other hand, are desaturated from C16:0 or C18:1 after C16:0 and C18:1 are incorporated into glycerolipids. These latter desaturation processes are catalyzed by membrane-bound fatty acid desaturases, and occur in chloroplasts and ER. Fatty acid desaturation is best studied in Arabidopsis using desaturase mutants. The desaturation of phosphatidylglycerol occurs in the chloroplast, and the desaturation of phosphatidylcholine occurs in the ER. Note that desaturation occurs on both sn-1 and sn-2 acyl chains, and that the order of the desaturation steps on one chain versus the other is not known. Here, all the possible steps are presented.

Reaction steps:
1. 1-oleoyl-2-oleoyl-phosphatidylcholine + dioxygen + 2 ferrocytochrome b5 + 2 H+ => 1-linoleoyl-2-oleoyl-phosphatidylcholine + 2 H2O + 2 ferricytochrome b5 (EC 1.14.19.22; RXN-8320)
   no enzyme is linked to this step in the database
2. 1-linoleoyl-2-oleoyl-phosphatidylcholine + dioxygen + 2 ferrocytochrome b5 + 2 H+ => 1-α-linolenoyl-2-oleoyl-phosphatidylcholine + 2 H2O + 2 ferricytochrome b5 (EC 1.14.19.25; RXN-8321)
   no enzyme is linked to this step in the database
3. 1-α-linolenoyl-2-oleoyl-phosphatidylcholine + dioxygen + 2 ferrocytochrome b5 + 2 H+ => 1-α-linolenoyl-2-linoleoyl-phosphatidylcholine + 2 H2O + 2 ferricytochrome b5 (EC 1.14.19.22; RXN-8330)
   no enzyme is linked to this step in the database
4. 1-oleoyl-2-oleoyl-phosphatidylcholine + dioxygen + 2 ferrocytochrome b5 + 2 H+ => 1-oleoyl-2-linoleoyl-phosphatidylcholine + 2 H2O + 2 ferricytochrome b5 (EC 1.14.19.22; RXN-8327)
   no enzyme is linked to this step in the database
5. 1-oleoyl-2-linoleoyl-phosphatidylcholine + dioxygen + 2 ferrocytochrome b5 + 2 H+ => 1-linoleoyl-2-linoleoyl-phosphatidylcholine + 2 H2O + 2 ferricytochrome b5 (EC 1.14.19.22; RXN-8322)
   no enzyme is linked to this step in the database
6. 1-linoleoyl-2-linoleoyl-phosphatidylcholine + dioxygen + 2 ferrocytochrome b5 + 2 H+ => 1-α-linolenoyl-2-linoleoyl-phosphatidylcholine + 2 H2O + 2 ferricytochrome b5 (EC 1.14.19.25; RXN-8323)
   no enzyme is linked to this step in the database
7. 1-α-linolenoyl-2-linoleoyl-phosphatidylcholine + dioxygen + 2 ferrocytochrome b5 + 2 H+ => 1-α-linolenoyl-2-α-linolenoyl-phosphatidylcholine + 2 H2O + 2 ferricytochrome b5 (EC 1.14.19.25; RXN-8331)
   no enzyme is linked to this step in the database
   follows step 3
8. 1-oleoyl-2-linoleoyl-phosphatidylcholine + dioxygen + 2 ferrocytochrome b5 + 2 H+ => 1-oleoyl-2-α-linolenoyl-phosphatidylcholine + 2 H2O + 2 ferricytochrome b5 (EC 1.14.19.25; RXN-8326)
   no enzyme is linked to this step in the database
   follows step 4
9. 1-oleoyl-2-α-linolenoyl-phosphatidylcholine + dioxygen + 2 ferrocytochrome b5 + 2 H+ => 1-linoleoyl-2-α-linolenoyl-phosphatidylcholine + 2 H2O + 2 ferricytochrome b5 (EC 1.14.19.22; RXN-8324)
   no enzyme is linked to this step in the database
10. 1-linoleoyl-2-oleoyl-phosphatidylcholine + dioxygen + 2 ferrocytochrome b5 + 2 H+ => 1-linoleoyl-2-linoleoyl-phosphatidylcholine + 2 H2O + 2 ferricytochrome b5 (EC 1.14.19.22; RXN-8328)
   no enzyme is linked to this step in the database
   follows step 1
11. 1-linoleoyl-2-linoleoyl-phosphatidylcholine + dioxygen + 2 ferrocytochrome b5 + 2 H+ => 1-linoleoyl-2-α-linolenoyl-phosphatidylcholine + 2 H2O + 2 ferricytochrome b5 (EC 1.14.19.25; RXN-8329)
   no enzyme is linked to this step in the database
   follows step 5
12. 1-linoleoyl-2-α-linolenoyl-phosphatidylcholine + dioxygen + 2 ferrocytochrome b5 + 2 H+ => 1-α-linolenoyl-2-α-linolenoyl-phosphatidylcholine + 2 H2O + 2 ferricytochrome b5 (EC 1.14.19.25; RXN-8325)
   no enzyme is linked to this step in the database
   follows step 9
13. 1-oleoyl-2-palmitoyl-phosphatidylglycerol + dioxygen + 2 reduced ferredoxin [iron-sulfur] cluster + 2 H+ => 1-linoleoyl-2-palmitoyl-phosphatidylglycerol + 2 H2O + 2 oxidized ferredoxin [iron-sulfur] cluster (EC 1.14.19.23; RXN-8316)
   enzyme: 1-18:1-2-16:0-phosphatidylglycerol desaturase, encoded by ITC1587_BCHR10_G29341
14. 1-linoleoyl-2-palmitoyl-phosphatidylglycerol + dioxygen + 2 reduced ferredoxin [iron-sulfur] cluster + 2 H+ => 1-α-linolenoyl-2-palmitoyl-phosphatidylglycerol + 2 H2O + 2 oxidized ferredoxin [iron-sulfur] cluster (EC 1.14.19.35; RXN-8317)
   enzyme: 1-18:2-2-16:0-phosphatidylglycerol desaturase, encoded by ITC1587_BCHR10_G29341
15. 1-α-linolenoyl-2-palmitoyl-phosphatidylglycerol + dioxygen + 2 reduced ferredoxin [iron-sulfur] cluster + 2 H+ => 1-α-linolenoyl-2-(3E)-hexadecenoyl-phosphatidylglycerol + 2 H2O + 2 oxidized ferredoxin [iron-sulfur] cluster (EC 1.14.19.43; RXN-8319)
   enzyme: 1-18:3-2-16:0-phosphatidylglycerol desaturase, encoded by ITC1587_BCHR10_G29341
16. 1-oleoyl-2-palmitoyl-phosphatidylglycerol + dioxygen + 2 reduced ferredoxin [iron-sulfur] cluster + 2 H+ => 1-oleoyl-2-(3E)-hexadecenoyl-phosphatidylglycerol + 2 H2O + 2 oxidized ferredoxin [iron-sulfur] cluster (EC 1.14.19.43; RXN-1725)
   enzyme: 1-18:1-2-16:0-phosphatidylglycerol desaturase, encoded by ITC1587_BCHR10_G29341
17. 1-oleoyl-2-(3E)-hexadecenoyl-phosphatidylglycerol + dioxygen + 2 reduced ferredoxin [iron-sulfur] cluster + 2 H+ => 1-linoleoyl-2-(3E)-hexadecenoyl-phosphatidylglycerol + 2 H2O + 2 oxidized ferredoxin [iron-sulfur] cluster (EC 1.14.19.23; RXN-1726)
   no enzyme is linked to this step in the database
18. 1-linoleoyl-2-palmitoyl-phosphatidylglycerol + dioxygen + 2 reduced ferredoxin [iron-sulfur] cluster + 2 H+ => 1-linoleoyl-2-(3E)-hexadecenoyl-phosphatidylglycerol + 2 H2O + 2 oxidized ferredoxin [iron-sulfur] cluster (EC 1.14.19.43; RXN-8318)
   enzyme: 1-18:2-2-16:0-phosphatidylglycerol desaturase, encoded by ITC1587_BCHR10_G29341
   follows step 13
19. 1-linoleoyl-2-(3E)-hexadecenoyl-phosphatidylglycerol + dioxygen + 2 reduced ferredoxin [iron-sulfur] cluster + 2 H+ => 1-α-linolenoyl-2-(3E)-hexadecenoyl-phosphatidylglycerol + 2 H2O + 2 oxidized ferredoxin [iron-sulfur] cluster (EC 1.14.19.35; RXN-1727)
   no enzyme is linked to this step in the database
   follows step 17
20. 1-palmitoyl-2-oleoyl-phosphatidylcholine + dioxygen + 2 ferrocytochrome b5 + 2 H+ => 1-palmitoyl-2-linoleoyl-phosphatidylcholine + 2 H2O + 2 ferricytochrome b5 (EC 1.14.19.22; RXN-8360)
   no enzyme is linked to this step in the database
21. 1-palmitoyl-2-linoleoyl-phosphatidylcholine + dioxygen + 2 ferrocytochrome b5 + 2 H+ => 1-palmitoyl-2-α-linolenoyl-phosphatidylcholine + 2 H2O + 2 ferricytochrome b5 (EC 1.14.19.25; RXN-8361)
   no enzyme is linked to this step in the database

Genes (1): ITC1587_BCHR10_G29341
